Alpha-ribazole biosynthesis in Vreelandella populi

Class: Nucleoside biosynthesis. Proteins placed by automatic annotation (unreviewed entries).

Sub-pathway: alpha-ribazole from 5,6-dimethylbenzimidazole
Step 1 of 2: nicotinate-nucleotide--dimethylbenzimidazole phosphoribosyltransferase (EC 2.4.2.21). Genes: cobT (ELY37_01410, A0A3S0YLY6)
  5,6-dimethylbenzimidazole + nicotinate beta-D-ribonucleotide = alpha-ribazole 5'-phosphate + nicotinate + H(+) [RHEA:11196]
